Organism: Leucothrix arctica. Proteins placed by automatic annotation (unreviewed entries).

Sub-pathway: pyridoxine 5'-phosphate from D-erythrose 4-phosphate
Step 3 of 5: phosphoserine transaminase (EC 2.6.1.52). Genes: serC (DKT75_16870, A0A317C6E3), serC (DKT75_02205, A0A317CRQ8)
  4-(phosphooxy)-L-threonine + 2-oxoglutarate = (R)-3-hydroxy-2-oxo-4-phosphooxybutanoate + L-glutamate [RHEA:16573]
  O-phospho-L-serine + 2-oxoglutarate = 3-phosphooxypyruvate + L-glutamate [RHEA:14329]
Step 4 of 5: 4-hydroxythreonine-4-phosphate dehydrogenase (EC 1.1.1.262). Genes: pdxA (DKT75_11105, A0A317CI04)
  4-(phosphooxy)-L-threonine + NAD(+) = 3-amino-2-oxopropyl phosphate + CO2 + NADH [RHEA:32275]
Step 5 of 5: pyridoxine 5'-phosphate synthase (EC 2.6.99.2). Genes: pdxJ (DKT75_14290, A0A317C748)
  3-amino-2-oxopropyl phosphate + 1-deoxy-D-xylulose 5-phosphate = pyridoxine 5'-phosphate + phosphate + 2 H2O + H(+) [RHEA:15265]

Pathway: pyridoxine 5'-phosphate biosynthesis (cofactor biosynthesis) in Leucothrix arctica.
